One subsystem of AGORA2 Streptococcus mitis SPAR10, a genome-scale metabolic model of Streptococcus mitis SPAR10, version 2.01: 24 reactions and 29 genes.

1. Methyltransferase, EC 2.1.1.-
   5 Methyltetrahydropteroyltri L glutamate + S-Adenosyl-L-homocysteine + H+ <-> S-Adenosyl-L-methionine + Tetrahydropteroyltri L glutamate  (cytosol)
   Genes: SPAR10_RS04645

2. S-adenosyl-L-methionine:S-adenosyl-L-methionine 3-amino-3-carboxypropyltransferase
   3 S-Adenosyl-L-methionine <-> 3 5-Methylthioadenosine + 4 H+ + Nicotianamine  (cytosol)
   Genes: SPAR10_RS03970

3. Adenosylhomocysteinase, EC 3.3.1.1
   S-Adenosyl-L-homocysteine + H2O <-> Adenosine + L-homocysteine  (cytosol)
   Genes: WP_004252435.1

4. O-Acetyl-L-homoserine acetate-lyase, EC 2.5.1.49
   O-Acetyl-L-homoserine + Reduced thioredoxin + thiosulfate(2-) <-> Acetate + H+ + L-homocysteine + Sulfite + Oxidized thioredoxin  (cytosol)
   Genes: WP_004252921.1 or SPAR10_RS08455

5. cysteine synthase (Thiosulfate), EC 2.5.1.47
   O-Acetyl-L-serine + Reduced thioredoxin + thiosulfate(2-) <-> Acetate + L-cysteine + H+ + Sulfite + Oxidized thioredoxin  (cytosol)
   Genes: SPAR10_RS03970

6. Cysteine Desulfhydrase, EC 4.4.1.1
   L-cysteine + H2O -> Hydrogen sulfide + Ammonium + Pyruvate  (cytosol)
   Genes: SPAR10_RS06820

7. O-acetylhomoserine (thiol)-lyase, EC 2.5.1.49
   O-Acetyl-L-homoserine + Hydrogen sulfide -> Acetate + H+ + L-homocysteine  (cytosol)
   Genes: 1159208.3.1244.peg

8. Cystathionine Beta-Synthase, EC 4.2.1.22
   L-homocysteine + L-serine -> L-cystathionine + H2O  (cytosol)
   Genes: 1159208.3.360_5.peg

9. cystathionine b-lyase, EC 4.4.1.8
   L-cystathionine + H2O -> L-homocysteine + Ammonium + Pyruvate  (cytosol)
   Genes: 1159208.3.903_18.peg

10. 5 methyltetrahydropteroyltriglutamate homocysteine S methyltransferase, EC 2.1.1.14
   5 Methyltetrahydropteroyltri L glutamate + L-homocysteine -> L-methionine + Tetrahydropteroyltri L glutamate  (cytosol)
   Genes: 1159208.3.496_18.peg

11. Methionine Adenosyltransferase, EC 2.5.1.6
   ATP + H2O + L-methionine -> S-Adenosyl-L-methionine + phosphate + Diphosphate  (cytosol)
   Genes: SPAR10_RS10185

12. L-methionine-S-oxide reductase, reversible, EC 1.8.4.13, 1.8.4.14
   L-Methionine Sulfoxide + Reduced thioredoxin <-> H2O + L-methionine + Oxidized thioredoxin  (cytosol)
   Genes: SPAR10_RS06770 or SPAR10_RS04735

13. 3-sulfolactate bisulfite-lyase
   3-Sulfolactate <-> H+ + Pyruvate + Sulfite  (cytosol)
   Genes: SPAR10_RS10005 or WP_004253875.1 or WP_004252348.1

14. O-succinylhomoserine lyase reversible, EC 4.2.99.9
   L-cysteine + O-Succinyl-L-homoserine <-> L-cystathionine + H+ + Succinate  (cytosol)
   Genes: WP_004252395.1 or WP_004252400.1 or SPAR10_RS07085

15. cysteine synthase, EC 2.5.1.47
   O-Acetyl-L-serine + Hydrogen sulfide -> Acetate + L-cysteine + H+  (cytosol)
   Genes: 1159208.3.360_5.peg

16. O-Acetyl-L-homoserine succinate-lyase (adding cysteine), EC 2.5.1.48
   O-Acetyl-L-homoserine + L-cysteine -> Acetate + L-cystathionine + H+  (cytosol)
   Genes: 1159208.3.957.peg

17. O-succinylhomoserine lyase (H2S), irreversible, EC 4.2.99.9
   Hydrogen sulfide + O-Succinyl-L-homoserine -> H+ + L-homocysteine + Succinate  (cytosol)
   Genes: SPAR10_RS08455

18. S-adenosylhomocysteine nucleosidase reversible, EC 3.2.2.9
   S-Adenosyl-L-homocysteine + H2O <-> Adenine + S-Ribosyl-L-homocysteine  (cytosol)
   Genes: SPAR10_RS09630 and SPAR10_RS09630

19. S-ribosylhomocysteine cleavage enzyme, EC 4.4.1.21
   S-Ribosyl-L-homocysteine -> 4,5-dihydroxy-2,3-pentanedione + L-homocysteine  (cytosol)
   Genes: SPAR10_RS06205

20. homoserine O-succinyltransferase, EC 2.3.1.46
   L-homoserine + Succinyl-CoA -> CoA + O-Succinyl-L-homoserine  (cytosol)
   Genes: 1159208.3.868.peg

21. O-succinylhomoserine lyase (elimination)
   H2O + O-Succinyl-L-homoserine -> 2-Oxobutanoate + H+ + Ammonium + Succinate  (cytosol)
   Genes: WP_004252395.1 or WP_004252400.1 or SPAR10_RS07085

22. 3-Mercaptolactate:NAD+ Oxidoreductase, EC 1.1.1.27
   3-Mercaptolactate + NAD+ <-> H+ + 3-mercaptopyruvate + NADH  (cytosol)
   Genes: WP_004253416.1 or SPAR10_RS09270

23. Serine acetyltransferase (EC 2.3.1.30)
   Acetyl-CoA + L-serine -> O-Acetyl-L-serine + CoA  (cytosol)
   Genes: 1159208.3.141_3.peg or 1159208.3.493_1.peg

24. L-Serine Ammonia-Lyase Ec:4.3.1.17
   L-serine -> Ammonium + Pyruvate  (cytosol)
   Genes: SPAR10_RS04135 and SPAR10_RS04140

Genes: SPAR10_RS04645, WP_004252435.1, SPAR10_RS09630, 1159208.3.1244.peg, WP_004252921.1, SPAR10_RS08455, SPAR10_RS03970, SPAR10_RS06820, 1159208.3.360_5.peg, 1159208.3.903_18.peg, 1159208.3.868.peg, WP_004253416.1, SPAR10_RS09270, SPAR10_RS10185, 1159208.3.957.peg, SPAR10_RS06770, SPAR10_RS04735, 1159208.3.496_18.peg, SPAR10_RS06205, 1159208.3.141_3.peg, 1159208.3.493_1.peg, WP_004252395.1, WP_004252400.1, SPAR10_RS07085, SPAR10_RS10005, WP_004253875.1, WP_004252348.1, SPAR10_RS04135, SPAR10_RS04140

Subsystem: Methionine and cysteine metabolism